A KEGG organism pathway
Organism: Oerskovia sp. KBS0722 (Prokaryotes > Bacteria > Actinomycetota > Oerskovia)
The steps and any description are KEGG's general ones. This genome's genes are matched to them by orthology.

## Genes
- FFI11_004920: hypothetical protein [K02342; EC 2.7.7.7]
- FFI11_008900: DNA polymerase III subunit epsilon [K02342; EC 2.7.7.7]
- FFI11_014585: DNA polymerase III subunit epsilon [K02342; EC 2.7.7.7]
- FFI11_014700: DEDD exonuclease domain-containing protein [K02342; EC 2.7.7.7]
- dnaE (FFI11_011755): DNA polymerase III subunit alpha [K02337; EC 2.7.7.7]
- FFI11_000995: DNA polymerase III subunit gamma and tau [K02343; EC 2.7.7.7]
- FFI11_006990: DNA polymerase III subunit delta' [K02341; EC 2.7.7.7]
- holA (FFI11_015720): DNA polymerase III subunit delta [K02340; EC 2.7.7.7]
- FFI11_003760: DNA polymerase III subunit beta [K02338; EC 2.7.7.7]
- FFI11_003575: hypothetical protein [K02314; EC 5.6.2.3]
- FFI11_003610: replicative DNA helicase [K02314; EC 5.6.2.3]
- FFI11_015495: DNA primase [K02316; EC 2.7.7.101]
- FFI11_003630: single-stranded DNA-binding protein [K03111]
- ssb (FFI11_010610): single-stranded DNA-binding protein [K03111]
- FFI11_005135: ribonuclease HI [K03469; EC 3.1.26.4]
- FFI11_015315: bifunctional RNase H/acid phosphatase [K22316; EC 3.1.26.4, 3.1.3.73]
- FFI11_011140: ribonuclease HII [K03470; EC 3.1.26.4]
- polA (FFI11_012945): DNA polymerase I [K02335; EC 2.7.7.7]
- ligA (FFI11_017340): NAD-dependent DNA ligase LigA [K01972; EC 6.5.1.2]

This pathway is DNA replication - Oerskovia sp. KBS0722.
KEGG pathway oek03030
Class: Genetic Information Processing > Replication and repair

A complex network of interacting proteins and enzymes is required for DNA replication. Generally, DNA replication follows a multistep enzymatic pathway. At the DNA replication fork, a DNA helicase (DnaB or MCM complex) precedes the DNA synthetic machinery and unwinds the duplex parental DNA in cooperation with the SSB or RPA. On the leading strand, replication occurs continuously in a 5 to 3 direction, whereas on the lagging strand, DNA replication occurs discontinuously by synthesis and joining of short Okazaki fragments. In prokaryotes, the leading strand replication apparatus consists of a DNA polymerase (pol III core), a sliding clamp (beta), and a clamp loader (gamma delta complex). The DNA primase (DnaG) is needed to form RNA primers. Normally, during replication of the lagging-strand DNA template, an RNA primer is removed either by an RNase H or by the 5 to 3 exonuclease activity of DNA pol I, and the DNA ligase joins the Okazaki fragments. In eukaryotes, three DNA polymerases (alpha, delta, and epsilon) have been identified. DNA primase forms a permanent complex with DNA polymerase alpha. PCNA and RFC function as a clamp and a clamp loader. FEN 1 and RNase H1 remove the RNA from the Okazaki fragments and DNA ligase I joins the DNA.
